Riboflavin biosynthesis in Patulibacter medicamentivorans

Class: Cofactor biosynthesis. Proteins placed by automatic annotation (unreviewed entries).

Sub-pathway: 2-hydroxy-3-oxobutyl phosphate from D-ribulose 5-phosphate
Step 1 of 1: 3,4-dihydroxy-2-butanone-4-phosphate synthase (EC 4.1.99.12). Genes: ribB (PAI11_21420, H0E5P5)
  D-ribulose 5-phosphate = (2S)-2-hydroxy-3-oxobutyl phosphate + formate + H(+) [RHEA:18457]
Step 1 of 1: 3,4-dihydroxy-2-butanone-4-phosphate synthase (EC 4.1.99.12); GTP cyclohydrolase II (EC 3.5.4.25). Genes: ribBA (PAI11_14890, H0E3W4)
  D-ribulose 5-phosphate = (2S)-2-hydroxy-3-oxobutyl phosphate + formate + H(+) [RHEA:18457]
  GTP + 4 H2O = 2,5-diamino-6-hydroxy-4-(5-phosphoribosylamino)-pyrimidine + formate + 2 phosphate + 3 H(+) [RHEA:23704]

Sub-pathway: 5-amino-6-(D-ribitylamino)uracil from GTP
Step 1 of 4: GTP cyclohydrolase II (EC 3.5.4.25). Genes: PAI11_11450 (H0E2X5)
  GTP + 4 H2O = 2,5-diamino-6-hydroxy-4-(5-phosphoribosylamino)-pyrimidine + formate + 2 phosphate + 3 H(+) [RHEA:23704]
Step 2 of 4: diaminohydroxyphosphoribosylaminopyrimidine deaminase (EC 3.5.4.26); 5-amino-6-(5-phosphoribosylamino)uracil reductase (EC 1.1.1.193). Genes: PAI11_14870 (H0E3W2)
  2,5-diamino-6-hydroxy-4-(5-phosphoribosylamino)-pyrimidine + H2O + H(+) = 5-amino-6-(5-phospho-D-ribosylamino)uracil + NH4(+) [RHEA:21868]
  5-amino-6-(5-phospho-D-ribitylamino)uracil + NADP(+) = 5-amino-6-(5-phospho-D-ribosylamino)uracil + NADPH + H(+) [RHEA:17845]

Sub-pathway: riboflavin from 2-hydroxy-3-oxobutyl phosphate and 5-amino-6-(D-ribitylamino)uracil
Step 1 of 2: 6,7-dimethyl-8-ribityllumazine synthase (EC 2.5.1.78). Genes: ribH (PAI11_14900, H0E3W5)
  (2S)-2-hydroxy-3-oxobutyl phosphate + 5-amino-6-(D-ribitylamino)uracil = 6,7-dimethyl-8-(1-D-ribityl)lumazine + phosphate + 2 H2O + H(+) [RHEA:26152]
